One subsystem of EMBL GEMs Bacillus dakarensis Marseille P3515, a genome-scale metabolic model of Bacillus dakarensis Marseille P3515: 10 reactions and 13 genes.
The model file names no subsystems; reactions are grouped by the subsystem or pathway that their identifiers have in BiGG, VMH, KEGG or MetaCyc, so a group may be only a fragment of its pathway.

reaction | equation | compartment | EC | gene rule | PMID
Alanine racemase | L-Alanine ⇌ D-Alanine | cytosol | 5.1.1.1 | WP_077210591.1 | -
D-Amino acid dehydrogenase | D-Alanine + FAD + H2O → FADH2 + Ammonium + Pyruvate | cytosol | 1.4.99.1 | WP_077210914.1 | -
L-alanine transaminase | 2-Oxoglutarate + L-Alanine ⇌ L-Glutamate + Pyruvate | cytosol | 2.6.1.2 | WP_077214438.1 | -
Aspartate transaminase | 2-Oxoglutarate + L-Aspartate ⇌ L-Glutamate + Oxaloacetate | cytosol | 2.6.1.1 | WP_077210799.1 or WP_077213706.1 or WP_077215385.1 | -
E L-alanine-alpha-keto acid aminotransferase | L-Alanine + Oxaloacetate ⇌ L-Aspartate + Pyruvate | cytosol | 2.6.1.12 | WP_077210799.1 | -
Asparagine synthase (glutamine-hydrolysing) | L-Aspartate + ATP + L-Glutamine + H2O → AMP + L-Asparagine + L-Glutamate + H+ + Diphosphate | cytosol | 6.3.5.4 | WP_077211152.1 or WP_077214310.1 | -
L-asparaginase | L-Asparagine + H2O → L-Aspartate + Ammonium | cytosol | 3.5.1.38 | WP_077213824.1 | -
Asparagine synthetase | L-Aspartate + ATP + Ammonium → AMP + L-Asparagine + H+ + Diphosphate | cytosol | 6.3.1.1 | WP_077212839.1 | -
L-aspartate oxidase | L-Aspartate + H2O + O2 → Hydrogen peroxide + Ammonium + Oxaloacetate | cytosol | 1.4.3.2 | WP_077214108.1 | -
L-aspartase | L-Aspartate → Fumarate + Ammonium | cytosol | 4.3.1.1 | WP_077212604.1 or WP_077213059.1 | -

Subsystem: Alanine and Aspartate Metabolism